Pathway: Lipoic acid metabolism - Paenibacillus albus
KEGG pathway palb00785
Organism: Paenibacillus albus (Prokaryotes > Bacteria > Bacilli > Paenibacillus)
Projected from a reference pathway through KEGG orthologs, so not all of it need apply to this organism.
Class: Metabolism > Metabolism of cofactors and vitamins

[Lipoic acid biosynthesis, plants and bacteria, octanoyl-ACP => dihydrolipoyl-E2/H (module M00881, complete in this genome)]
1) Octanoyl-[acp] => [Lipoyl-carrier protein E2]-N6-octanoyl-L-lysine. Octanoyl-[acp] + Lipoyl-carrier protein E2 <=> [Lipoyl-carrier protein E2]-N6-octanoyl-L-lysine + Acyl-carrier protein (R12427, EC 2.3.1.181). Catalysed by lipoyl(octanoyl) transferase: lipB (EJC50_14040).
2) [Lipoyl-carrier protein E2]-N6-octanoyl-L-lysine => Enzyme N6-(dihydrolipoyl)lysine. [Lipoyl-carrier protein E2]-N6-octanoyl-L-lysine + [Fe-S] cluster scaffold protein carrying a [4Fe-4S]2+ cluster + 2 S-Adenosyl-L-methionine + 2 Reduced [2Fe-2S] ferredoxin + 8 H+ <=> Enzyme N6-(dihydrolipoyl)lysine + [Fe-S] cluster scaffold protein + 2 Hydrogen sulfide + 4 Fe2+ + 2 L-Methionine + 2 5'-Deoxyadenosine + 2 Oxidized [2Fe-2S] ferredoxin (R12423, EC 2.8.1.8). Catalysed by lipoyl synthase: lipA (EJC50_27475).
3) From the substrate of step 1: Octanoyl-[acp] => [Glycine cleavage system H]-N6-octanoyl-L-lysine. Octanoyl-[acp] + Glycine cleavage system H <=> [Glycine cleavage system H]-N6-octanoyl-L-lysine + Acyl-carrier protein (R12428, EC 2.3.1.181). Catalysed by lipoyl(octanoyl) transferase: lipB; lipoyl(octanoyl) transferase: EJC50_20220.
4) [Glycine cleavage system H]-N6-octanoyl-L-lysine => Dihydrolipoylprotein. [Glycine cleavage system H]-N6-octanoyl-L-lysine + [Fe-S] cluster scaffold protein carrying a [4Fe-4S]2+ cluster + 2 S-Adenosyl-L-methionine + 2 Reduced [2Fe-2S] ferredoxin + 8 H+ <=> Dihydrolipoylprotein + [Fe-S] cluster scaffold protein + 2 Hydrogen sulfide + 4 Fe2+ + 2 L-Methionine + 2 5'-Deoxyadenosine + 2 Oxidized [2Fe-2S] ferredoxin (R12424, EC 2.8.1.8). Catalysed by lipoyl synthase: lipA.

[Glycine cleavage system (module M00621, complete in this genome)]
1) Glycine + Lipoylprotein <=> [Protein]-S8-aminomethyldihydrolipoyllysine + CO2 (R03425, EC 1.4.4.2). Catalysed by glycine cleavage system P protein (glycine dehydrogenase) subunit 1: EJC50_20235; glycine cleavage system P protein (glycine dehydrogenase) subunit 2: EJC50_20240.
2) [Protein]-S8-aminomethyldihydrolipoyllysine + Tetrahydrofolate <=> Dihydrolipoylprotein + 5,10-Methylenetetrahydrofolate + Ammonia (R04125, EC 2.1.2.10). Catalysed by glycine cleavage system T protein (aminomethyltransferase): gcvT (EJC50_20230).
3) Dihydrolipoylprotein <=> Lipoylprotein. Dihydrolipoylprotein + NAD+ <=> Lipoylprotein + NADH + H+ (R03815, EC 1.8.1.4). Catalysed by dihydrolipoyl dehydrogenase: lpdA (EJC50_14020), lpdA (EJC50_18145), lpdA (EJC50_21400).
4) From the substrate of step 2: Glycine + Tetrahydrofolate => Ammonia + 5,10-Methylenetetrahydrofolate. Glycine + Tetrahydrofolate + NAD+ <=> 5,10-Methylenetetrahydrofolate + Ammonia + CO2 + NADH + H+ (R01221, EC 1.4.1.27). Catalysed by glycine cleavage system P protein (glycine dehydrogenase) subunit 1: EJC50_20235; glycine cleavage system P protein (glycine dehydrogenase) subunit 2: EJC50_20240; dihydrolipoyl dehydrogenase: lpdA; glycine cleavage system T protein (aminomethyltransferase): gcvT; glycine cleavage system H protein: gcvH (EJC50_20225).

[Further reactions]
- Pyruvate + Thiamin diphosphate => 2-(alpha-Hydroxyethyl)thiamine diphosphate. Pyruvate + Thiamin diphosphate <=> 2-(alpha-Hydroxyethyl)thiamine diphosphate + CO2 (R00014, EC 1.2.4.1). Catalysed by pyruvate dehydrogenase E1 component subunit beta: EJC50_21410.
- 2-(alpha-Hydroxyethyl)thiamine diphosphate + Enzyme N6-(lipoyl)lysine <=> [Dihydrolipoyllysine-residue acetyltransferase] S-acetyldihydrolipoyllysine + Thiamin diphosphate (R03270, EC 1.2.4.1). Catalysed by pyruvate dehydrogenase E1 component subunit beta: EJC50_21410.
- [Dihydrolipoyllysine-residue acetyltransferase] S-acetyldihydrolipoyllysine => Acetyl-CoA + Enzyme N6-(dihydrolipoyl)lysine. Acetyl-CoA + Enzyme N6-(dihydrolipoyl)lysine <=> CoA + [Dihydrolipoyllysine-residue acetyltransferase] S-acetyldihydrolipoyllysine (R02569, EC 2.3.1.12). Catalysed by pyruvate dehydrogenase E2 component (dihydrolipoyllysine-residue acetyltransferase): EJC50_21405.
- Enzyme N6-(dihydrolipoyl)lysine <=> Enzyme N6-(lipoyl)lysine. Enzyme N6-(dihydrolipoyl)lysine + NAD+ <=> Enzyme N6-(lipoyl)lysine + NADH + H+ (R07618, EC 1.8.1.4). Catalysed by dihydrolipoyl dehydrogenase: lpdA.
- Links Enzyme N6-(dihydrolipoyl)lysine + 2-Methylpropanoyl-CoA and [Dihydrolipoyllysine-residue (2-methylpropanoyl)transferase] S-(2-methylpropanoyl)dihydrolipoyllysine. 2-Methylpropanoyl-CoA + Enzyme N6-(dihydrolipoyl)lysine <=> CoA + [Dihydrolipoyllysine-residue (2-methylpropanoyl)transferase] S-(2-methylpropanoyl)dihydrolipoyllysine (R02662, EC 2.3.1.168). Catalysed by 2-oxoisovalerate dehydrogenase E2 component (dihydrolipoyl transacylase): EJC50_14035.
- Links Enzyme N6-(dihydrolipoyl)lysine + (S)-2-Methylbutanoyl-CoA and [Dihydrolipoyllysine-residue (2-methylpropanoyl)transferase] S-(2-methylbutanoyl)dihydrolipoyllysine. (S)-2-Methylbutanoyl-CoA + Enzyme N6-(dihydrolipoyl)lysine <=> CoA + [Dihydrolipoyllysine-residue (2-methylpropanoyl)transferase] S-(2-methylbutanoyl)dihydrolipoyllysine (R03174, EC 2.3.1.168). Catalysed by 2-oxoisovalerate dehydrogenase E2 component (dihydrolipoyl transacylase): EJC50_14035.
- Links Enzyme N6-(dihydrolipoyl)lysine + 3-Methylbutanoyl-CoA and [Dihydrolipoyllysine-residue (2-methylpropanoyl)transferase] S-(3-methylbutanoyl)dihydrolipoyllysine. 3-Methylbutanoyl-CoA + Enzyme N6-(dihydrolipoyl)lysine <=> CoA + [Dihydrolipoyllysine-residue (2-methylpropanoyl)transferase] S-(3-methylbutanoyl)dihydrolipoyllysine (R04097, EC 2.3.1.168). Catalysed by 2-oxoisovalerate dehydrogenase E2 component (dihydrolipoyl transacylase): EJC50_14035.
- 2-Oxoglutarate + Thiamin diphosphate => 3-Carboxy-1-hydroxypropyl-ThPP. 2-Oxoglutarate + Thiamin diphosphate <=> 3-Carboxy-1-hydroxypropyl-ThPP + CO2 (R00621, EC 1.2.4.2). Catalysed by 2-oxoglutarate dehydrogenase E1 component: EJC50_21140.
- 3-Carboxy-1-hydroxypropyl-ThPP + Enzyme N6-(lipoyl)lysine <=> [Dihydrolipoyllysine-residue succinyltransferase] S-succinyldihydrolipoyllysine + Thiamin diphosphate (R03316, EC 1.2.4.2). Catalysed by 2-oxoglutarate dehydrogenase E1 component: EJC50_21140.
- Links Thiamin diphosphate + 3-Methyl-2-oxobutanoic acid and 2-Methyl-1-hydroxypropyl-ThPP. 3-Methyl-2-oxobutanoic acid + Thiamin diphosphate <=> 2-Methyl-1-hydroxypropyl-ThPP + CO2 (R07599, EC 1.2.4.4). Catalysed by 2-oxoisovalerate dehydrogenase E1 component subunit alpha: EJC50_14025; 2-oxoisovalerate dehydrogenase E1 component subunit beta: EJC50_14030.
- Links 2-Methyl-1-hydroxypropyl-ThPP + Enzyme N6-(lipoyl)lysine and Thiamin diphosphate + [Dihydrolipoyllysine-residue (2-methylpropanoyl)transferase] S-(2-methylpropanoyl)dihydrolipoyllysine. 2-Methyl-1-hydroxypropyl-ThPP + Enzyme N6-(lipoyl)lysine <=> [Dihydrolipoyllysine-residue (2-methylpropanoyl)transferase] S-(2-methylpropanoyl)dihydrolipoyllysine + Thiamin diphosphate (R07600, EC 1.2.4.4). Catalysed by 2-oxoisovalerate dehydrogenase E1 component subunit alpha: EJC50_14025; 2-oxoisovalerate dehydrogenase E1 component subunit beta: EJC50_14030.
- Links Thiamin diphosphate + 4-Methyl-2-oxopentanoate and 3-Methyl-1-hydroxybutyl-ThPP. 4-Methyl-2-oxopentanoate + Thiamin diphosphate <=> 3-Methyl-1-hydroxybutyl-ThPP + CO2 (R07601, EC 1.2.4.4). Catalysed by 2-oxoisovalerate dehydrogenase E1 component subunit alpha: EJC50_14025; 2-oxoisovalerate dehydrogenase E1 component subunit beta: EJC50_14030.
- Links 3-Methyl-1-hydroxybutyl-ThPP + Enzyme N6-(lipoyl)lysine and Thiamin diphosphate + [Dihydrolipoyllysine-residue (2-methylpropanoyl)transferase] S-(3-methylbutanoyl)dihydrolipoyllysine. 3-Methyl-1-hydroxybutyl-ThPP + Enzyme N6-(lipoyl)lysine <=> [Dihydrolipoyllysine-residue (2-methylpropanoyl)transferase] S-(3-methylbutanoyl)dihydrolipoyllysine + Thiamin diphosphate (R07602, EC 1.2.4.4). Catalysed by 2-oxoisovalerate dehydrogenase E1 component subunit alpha: EJC50_14025; 2-oxoisovalerate dehydrogenase E1 component subunit beta: EJC50_14030.
- Links Thiamin diphosphate + (S)-3-Methyl-2-oxopentanoic acid and 2-Methyl-1-hydroxybutyl-ThPP. (S)-3-Methyl-2-oxopentanoic acid + Thiamin diphosphate <=> 2-Methyl-1-hydroxybutyl-ThPP + CO2 (R07603, EC 1.2.4.4). Catalysed by 2-oxoisovalerate dehydrogenase E1 component subunit alpha: EJC50_14025; 2-oxoisovalerate dehydrogenase E1 component subunit beta: EJC50_14030.
- Links 2-Methyl-1-hydroxybutyl-ThPP + Enzyme N6-(lipoyl)lysine and Thiamin diphosphate + [Dihydrolipoyllysine-residue (2-methylpropanoyl)transferase] S-(2-methylbutanoyl)dihydrolipoyllysine. 2-Methyl-1-hydroxybutyl-ThPP + Enzyme N6-(lipoyl)lysine <=> [Dihydrolipoyllysine-residue (2-methylpropanoyl)transferase] S-(2-methylbutanoyl)dihydrolipoyllysine + Thiamin diphosphate (R07604, EC 1.2.4.4). Catalysed by 2-oxoisovalerate dehydrogenase E1 component subunit alpha: EJC50_14025; 2-oxoisovalerate dehydrogenase E1 component subunit beta: EJC50_14030.
- [Dihydrolipoyllysine-residue succinyltransferase] S-glutaryldihydrolipoyllysine => Enzyme N6-(dihydrolipoyl)lysine + Glutaryl-CoA. Glutaryl-CoA + Enzyme N6-(dihydrolipoyl)lysine <=> CoA + [Dihydrolipoyllysine-residue succinyltransferase] S-glutaryldihydrolipoyllysine (R02571, EC 2.3.1.61). Catalysed by 2-oxoglutarate dehydrogenase E2 component (dihydrolipoamide succinyltransferase): odhB (EJC50_21135).
- [Dihydrolipoyllysine-residue succinyltransferase] S-succinyldihydrolipoyllysine => Succinyl-CoA + Enzyme N6-(dihydrolipoyl)lysine. Succinyl-CoA + Enzyme N6-(dihydrolipoyl)lysine <=> CoA + [Dihydrolipoyllysine-residue succinyltransferase] S-succinyldihydrolipoyllysine (R02570, EC 2.3.1.61). Catalysed by 2-oxoglutarate dehydrogenase E2 component (dihydrolipoamide succinyltransferase): odhB.
- (R)-Lipoate => Lipoyl-AMP. ATP + (R)-Lipoate <=> Diphosphate + Lipoyl-AMP (R07770, EC 6.3.1.20). Catalysed by lipoate---protein ligase: EJC50_09275.
- Octanoic acid => [Lipoyl-carrier protein E2]-N6-octanoyl-L-lysine. ATP + Octanoic acid + Lipoyl-carrier protein E2 <=> [Lipoyl-carrier protein E2]-N6-octanoyl-L-lysine + AMP + Diphosphate (R12429, EC 6.3.1.20). Catalysed by lipoate---protein ligase: EJC50_09275.
- (R)-Lipoate => Lipoylprotein. ATP + (R)-Lipoate + Glycine cleavage system H <=> Lipoylprotein + AMP + Diphosphate (R12433, EC 6.3.1.20). Catalysed by lipoate---protein ligase: EJC50_09275.
- Dihydrolipoate => Dihydrolipoyl-AMP. ATP + Dihydrolipoate <=> Dihydrolipoyl-AMP + Diphosphate (R12434). Catalysed by lipoate---protein ligase: EJC50_09275.
- (R)-Lipoate => Enzyme N6-(lipoyl)lysine. ATP + (R)-Lipoate + Lipoyl-carrier protein E2 <=> Enzyme N6-(lipoyl)lysine + AMP + Diphosphate (R12449, EC 6.3.1.20). Catalysed by lipoate---protein ligase: EJC50_09275.

[Modules complete in this genome]
- Glycine cleavage system (M00621)
- Lipoic acid biosynthesis, plants and bacteria, octanoyl-ACP => dihydrolipoyl-E2/H (M00881)
